A KEGG organism pathway
Organism: Tumebacillus algifaecis (Prokaryotes > Bacteria > Bacilli > Tumebacillus)
Derived from the reference map by orthology, which does not show that the pathway is active here.

[Reaction sequence 1]
1) Cob(II)yrinate a,c diamide => Adenosyl cobyrinate a,c diamide. 2 ATP + 2 Cob(II)yrinate a,c diamide + [Reduced NADPH---hemoprotein reductase] <=> 2 Triphosphate + 2 Adenosyl cobyrinate a,c diamide + [Oxidized NADPH---hemoprotein reductase] (R12184, EC 2.5.1.17). Catalysed by cob(I)alamin adenosyltransferase: CIG75_14960; cob(I)alamin adenosyltransferase: cobO (CIG75_16960).
2) Adenosyl cobyrinate a,c diamide => Adenosyl cobyrinate hexaamide. Adenosyl cobyrinate a,c diamide + 4 L-Glutamine + 4 ATP + 4 H2O <=> Adenosyl cobyrinate hexaamide + 4 L-Glutamate + 4 Orthophosphate + 4 ADP (R05225, EC 6.3.5.10). Catalysed by adenosylcobyric acid synthase: CIG75_16880.
3) Adenosyl cobyrinate hexaamide => Adenosyl cobinamide. ATP + Adenosyl cobyrinate hexaamide + (R)-1-Aminopropan-2-ol <=> ADP + Orthophosphate + Adenosyl cobinamide (R07302, EC 6.3.1.10). Catalysed by adenosylcobinamide-phosphate synthase: cobD (CIG75_16870).
4) Adenosyl cobinamide => Adenosyl cobinamide phosphate. Adenosyl cobinamide + ATP <=> Adenosyl cobinamide phosphate + ADP (R05221, EC 2.7.1.156). Catalysed by adenosylcobinamide kinase / adenosylcobinamide-phosphate guanylyltransferase: CIG75_16895. Alternatively: Adenosyl cobinamide + GTP <=> Adenosyl cobinamide phosphate + GDP (R06558, EC 2.7.1.156). Catalysed by adenosylcobinamide kinase / adenosylcobinamide-phosphate guanylyltransferase: CIG75_16895.
- Alternative to steps 3-4: Adenosyl cobyrinate hexaamide => Adenosyl cobinamide phosphate. Adenosyl cobyrinate hexaamide + D-1-Aminopropan-2-ol O-phosphate + ATP <=> Adenosyl cobinamide phosphate + ADP + Orthophosphate (R06529, EC 6.3.1.10). Catalysed by adenosylcobinamide-phosphate synthase: cobD.
5) Adenosyl cobinamide phosphate => Adenosine-GDP-cobinamide. Adenosyl cobinamide phosphate + GTP <=> Adenosine-GDP-cobinamide + Diphosphate (R05222, EC 2.7.7.62). Catalysed by adenosylcobinamide kinase / adenosylcobinamide-phosphate guanylyltransferase: CIG75_16895.
6) New starting compound: Dimethylbenzimidazole => N1-(5-Phospho-alpha-D-ribosyl)-5,6-dimethylbenzimidazole. Nicotinate D-ribonucleotide + Dimethylbenzimidazole <=> Nicotinate + N1-(5-Phospho-alpha-D-ribosyl)-5,6-dimethylbenzimidazole + H+ (R04148, EC 2.4.2.21). Catalysed by nicotinate-nucleotide--dimethylbenzimidazole phosphoribosyltransferase: CIG75_16955.
7) N1-(5-Phospho-alpha-D-ribosyl)-5,6-dimethylbenzimidazole => alpha-Ribazole. N1-(5-Phospho-alpha-D-ribosyl)-5,6-dimethylbenzimidazole + H2O <=> alpha-Ribazole + Orthophosphate (R04594, EC 3.1.3.73). Catalysed by alpha-ribazole phosphatase: CIG75_16885.
8) Adenosine-GDP-cobinamide + alpha-Ribazole => Cobamide coenzyme. Cobamide coenzyme + GMP <=> Adenosine-GDP-cobinamide + alpha-Ribazole (R05223, EC 2.7.8.26). Catalysed by adenosylcobinamide-GDP ribazoletransferase: cobS (CIG75_16890).

[Reaction sequence 2]
1) L-Glutamyl-tRNA(Glu) => (S)-4-Amino-5-oxopentanoate. L-Glutamyl-tRNA(Glu) + NADPH + H+ <=> (S)-4-Amino-5-oxopentanoate + tRNA(Glu) + NADP+ (R04109, EC 1.2.1.70). Catalysed by glutamyl-tRNA reductase: CIG75_07885.
2) (S)-4-Amino-5-oxopentanoate => 5-Aminolevulinate. 5-Aminolevulinate <=> (S)-4-Amino-5-oxopentanoate (R02272, EC 5.4.3.8). Catalysed by glutamate-1-semialdehyde 2,1-aminomutase: hemL (CIG75_07915), CIG75_06810.
3) 5-Aminolevulinate => Porphobilinogen. 2 5-Aminolevulinate <=> Porphobilinogen + 2 H2O (R00036, EC 4.2.1.24). Catalysed by porphobilinogen synthase: CIG75_07910.
4) Porphobilinogen => Hydroxymethylbilane. 4 Porphobilinogen + H2O <=> Hydroxymethylbilane + 4 Ammonia (R00084, EC 2.5.1.61). Catalysed by hydroxymethylbilane synthase: CIG75_07900.
5) Hydroxymethylbilane => Uroporphyrinogen III. Hydroxymethylbilane <=> Uroporphyrinogen III + H2O (R03165, EC 4.2.1.75). Catalysed by uroporphyrinogen-III synthase: CIG75_07905.
6) Uroporphyrinogen III => Coproporphyrinogen III. Uroporphyrinogen III <=> Coproporphyrinogen III + 4 CO2 (R03197, EC 4.1.1.37). Catalysed by uroporphyrinogen decarboxylase: CIG75_07225.
7) Coproporphyrinogen III => Coproporphyrin III. Coproporphyrinogen III + 3 Oxygen <=> Coproporphyrin III + 3 Hydrogen peroxide (R04178, EC 1.3.3.15). Catalysed by protoporphyrinogen/coproporphyrinogen III oxidase: CIG75_07235.
8) Coproporphyrin III => Fe-coproporphyrin III. Fe-coproporphyrin III + 2 H+ <=> Coproporphyrin III + Fe2+ (R11329, EC 4.99.1.9). Catalysed by protoporphyrin/coproporphyrin ferrochelatase: CIG75_07230.
9) Fe-coproporphyrin III => Heme. Fe-coproporphyrin III + 2 Hydrogen peroxide <=> Heme + 2 CO2 + 4 H2O (R11522, EC 1.3.98.5). Catalysed by hydrogen peroxide-dependent heme synthase: CIG75_16735.

[Reaction sequence 3]
1) L-Glutamyl-tRNA(Glu) => (S)-4-Amino-5-oxopentanoate. Reaction R04109 (CIG75_07885), as in step 1 of reaction sequence 2.
2) (S)-4-Amino-5-oxopentanoate => 5-Aminolevulinate. Reaction R02272 (hemL, CIG75_06810), as in step 2 of reaction sequence 2.
3) 5-Aminolevulinate => Porphobilinogen. Reaction R00036 (CIG75_07910), as in step 3 of reaction sequence 2.
4) Porphobilinogen => Hydroxymethylbilane. Reaction R00084 (CIG75_07900), as in step 4 of reaction sequence 2.
5) Hydroxymethylbilane => Uroporphyrinogen III. Reaction R03165 (CIG75_07905), as in step 5 of reaction sequence 2.
6) Uroporphyrinogen III => Precorrin 2. 2 S-Adenosyl-L-methionine + Uroporphyrinogen III <=> 2 S-Adenosyl-L-homocysteine + Precorrin 2 (R03194, EC 2.1.1.107). Catalysed by uroporphyrin-III C-methyltransferase: cobA (CIG75_16865).
7) Precorrin 2 => Sirohydrochlorin. Precorrin 2 + NAD+ <=> Sirohydrochlorin + NADH + H+ (R03947, EC 1.3.1.76). Catalysed by precorrin-2 dehydrogenase: CIG75_07895.
8) Sirohydrochlorin => Siroheme. Siroheme + 2 H+ <=> Fe2+ + Sirohydrochlorin (R02864, EC 4.99.1.4). Catalysed by sirohydrochlorin ferrochelatase: CIG75_09010.

[Reaction sequence 4]
1) Uroporphyrinogen III => Precorrin 2. Reaction R03194 (cobA), as in step 6 of reaction sequence 3.
2) Precorrin 2 => Sirohydrochlorin. Reaction R03947 (CIG75_07895), as in step 7 of reaction sequence 3.
3) Sirohydrochlorin => Cobalt-sirohydrochlorin. Sirohydrochlorin + Cobalt ion <=> Cobalt-sirohydrochlorin + 2 H+ (R05807, EC 4.99.1.3). Catalysed by sirohydrochlorin cobaltochelatase: CIG75_16945.
4) Cobalt-sirohydrochlorin => Cobalt-factor III. Cobalt-sirohydrochlorin + S-Adenosyl-L-methionine <=> Cobalt-factor III + S-Adenosyl-L-homocysteine (R05808, EC 2.1.1.151). Catalysed by precorrin-2/cobalt-factor-2 C20-methyltransferase: cobI (CIG75_16920).
5) Cobalt-factor III => Cobalt-precorrin 4. S-Adenosyl-L-methionine + Cobalt-factor III + Reduced acceptor <=> S-Adenosyl-L-homocysteine + Cobalt-precorrin 4 + Acceptor (R11580, EC 2.1.1.272). Catalysed by cobalt-factor III methyltransferase: cobJ (CIG75_16950).
6) Cobalt-precorrin 4 => Cobalt-precorrin 5A. Cobalt-precorrin 4 + S-Adenosyl-L-methionine <=> Cobalt-precorrin 5A + S-Adenosyl-L-homocysteine (R05810, EC 2.1.1.271). Catalysed by precorrin-4/cobalt-precorrin-4 C11-methyltransferase: cobM (CIG75_16915).
7) Cobalt-precorrin 5A => Cobalt-precorrin 5B. Cobalt-precorrin 5A + H2O <=> Cobalt-precorrin 5B + Acetaldehyde (R07772, EC 3.7.1.12). Catalysed by cobalt-precorrin 5A hydrolase: CIG75_16910.
8) Cobalt-precorrin 5B => Cobalt-precorrin 6. Cobalt-precorrin 5B + S-Adenosyl-L-methionine <=> Cobalt-precorrin 6 + S-Adenosyl-L-homocysteine (R07773, EC 2.1.1.195). Catalysed by cobalt-precorrin-5B (C1)-methyltransferase: CIG75_16930.
9) Cobalt-precorrin 6 => Cobalt-dihydro-precorrin 6. Cobalt-precorrin 6 + NADH + H+ <=> Cobalt-dihydro-precorrin 6 + NAD+ (R05812, EC 1.3.1.106). Catalysed by precorrin-6A/cobalt-precorrin-6A reductase: cobK (CIG75_16940).
10) Cobalt-dihydro-precorrin 6 => Cobalt-precorrin 7. Cobalt-dihydro-precorrin 6 + S-Adenosyl-L-methionine <=> Cobalt-precorrin 7 + S-Adenosyl-L-homocysteine + CO2 (R07774, EC 2.1.1.196). Catalysed by precorrin-6B C5,15-methyltransferase / cobalt-precorrin-6B C5,C15-methyltransferase: CIG75_16925.
11) Cobalt-precorrin 7 => Cobalt-precorrin 8. Cobalt-precorrin 7 + S-Adenosyl-L-methionine <=> Cobalt-precorrin 8 + S-Adenosyl-L-homocysteine (R07775, EC 2.1.1.289). Catalysed by precorrin-6B C5,15-methyltransferase / cobalt-precorrin-6B C5,C15-methyltransferase: CIG75_16925.
12) Cobalt-precorrin 8 <=> Cobyrinate (R05814, EC 5.4.99.60). Catalysed by precorrin-8X/cobalt-precorrin-8 methylmutase: CIG75_16935.
13) Cobyrinate => Cob(II)yrinate a,c diamide. Cobyrinate + 2 L-Glutamine + 2 ATP + 2 H2O <=> Cob(II)yrinate a,c diamide + 2 L-Glutamate + 2 ADP + 2 Orthophosphate (R05815, EC 6.3.5.11). Catalysed by cobyrinic acid a,c-diamide synthase: CIG75_16905.

[Reaction sequence 5 (genes listed for only part of it)]
1) L-Glutamate => L-Glutamyl-tRNA(Glu). Reaction R05578. No gene is listed for this step.
2) L-Glutamyl-tRNA(Glu) => (S)-4-Amino-5-oxopentanoate. Reaction R04109 (CIG75_07885), as in step 1 of reaction sequence 2.
3) (S)-4-Amino-5-oxopentanoate => 5-Aminolevulinate. Reaction R02272 (hemL, CIG75_06810), as in step 2 of reaction sequence 2.
4) 5-Aminolevulinate => Porphobilinogen. Reaction R00036 (CIG75_07910), as in step 3 of reaction sequence 2.
5) Porphobilinogen => Hydroxymethylbilane. Reaction R00084 (CIG75_07900), as in step 4 of reaction sequence 2.
6) Hydroxymethylbilane => Uroporphyrinogen III. Reaction R03165 (CIG75_07905), as in step 5 of reaction sequence 2.
7) Uroporphyrinogen III => Coproporphyrinogen III. Reaction R03197 (CIG75_07225), as in step 6 of reaction sequence 2.
8) Coproporphyrinogen III => Protoporphyrinogen IX. Reaction R03220 or R06895. No gene is listed for this step.
9) Protoporphyrinogen IX => Protoporphyrin. Protoporphyrinogen IX + 3 Oxygen <=> Protoporphyrin + 3 Hydrogen peroxide (R03222, EC 1.3.3.4). Catalysed by protoporphyrinogen/coproporphyrinogen III oxidase: CIG75_07235.
10) Protoporphyrin => Heme. Protoporphyrin + Fe2+ <=> Heme + 2 H+ (R00310, EC 4.98.1.1). Catalysed by protoporphyrin/coproporphyrin ferrochelatase: CIG75_07230.

[Reaction sequence 6 (genes listed for only part of it)]
1) Uroporphyrinogen III => Precorrin 2. Reaction R03194 (cobA), as in step 6 of reaction sequence 3.
2) Precorrin 2 => Precorrin 3A. S-Adenosyl-L-methionine + Precorrin 2 <=> S-Adenosyl-L-homocysteine + Precorrin 3A + H+ (R03948, EC 2.1.1.130). Catalysed by precorrin-2/cobalt-factor-2 C20-methyltransferase: cobI.
3) Precorrin 3A => Precorrin 3B. Reaction R05217. No gene is listed for this step.
4) Precorrin 3B => Precorrin 4. Reaction R05180. No gene is listed for this step.
5) Precorrin 4 => Precorrin 5. S-Adenosyl-L-methionine + Precorrin 4 <=> S-Adenosyl-L-homocysteine + Precorrin 5 (R05181, EC 2.1.1.133). Catalysed by precorrin-4/cobalt-precorrin-4 C11-methyltransferase: cobM.
6) Precorrin 5 => Precorrin 6X. Reaction R05219. No gene is listed for this step.
7) Precorrin 6X => Precorrin 6Y. Precorrin 6Y + NADP+ <=> Precorrin 6X + NADPH + H+ (R05150, EC 1.3.1.54). Catalysed by precorrin-6A/cobalt-precorrin-6A reductase: cobK.
8) Precorrin 6Y => Precorrin 8X. 2 S-Adenosyl-L-methionine + Precorrin 6Y <=> 2 S-Adenosyl-L-homocysteine + Precorrin 8X + CO2 (R05149, EC 2.1.1.132). Catalysed by precorrin-6B C5,15-methyltransferase / cobalt-precorrin-6B C5,C15-methyltransferase: CIG75_16925.
9) Precorrin 8X <=> Hydrogenobyrinate (R05177, EC 5.4.99.61). Catalysed by precorrin-8X/cobalt-precorrin-8 methylmutase: CIG75_16935.
10) Hydrogenobyrinate => Hydrogenobyrinate a,c diamide. Hydrogenobyrinate + 2 L-Glutamine + 2 ATP + 2 H2O <=> Hydrogenobyrinate a,c diamide + 2 Orthophosphate + 2 L-Glutamate + 2 ADP (R05224, EC 6.3.5.9). Catalysed by cobyrinic acid a,c-diamide synthase: CIG75_16905.
11) Hydrogenobyrinate a,c diamide => Cob(II)yrinate a,c diamide. Reaction R05227. No gene is listed for this step.

[Further reactions]
- Cob(I)yrinate a,c diamide => Adenosyl cobyrinate a,c diamide. Cob(I)yrinate a,c diamide + ATP <=> Adenosyl cobyrinate a,c diamide + Triphosphate (R05220, EC 2.5.1.17). Catalysed by cob(I)alamin adenosyltransferase: CIG75_14960; cob(I)alamin adenosyltransferase: cobO.
- Uroporphyrinogen I => Coproporphyrinogen I. Uroporphyrinogen I <=> Coproporphyrinogen I + 4 CO2 (R04972, EC 4.1.1.37). Catalysed by uroporphyrinogen decarboxylase: CIG75_07225.
- Heme => Heme O. Heme + H2O + trans,trans-Farnesyl diphosphate <=> Heme O + Diphosphate (R07411, EC 2.5.1.141). Catalysed by heme o synthase: cyoE (CIG75_16695).
- Heme O => Heme A. Heme O + H2O + 2 Acceptor <=> Heme A + 2 Reduced acceptor (R07412, EC 1.17.99.9). Catalysed by heme a synthase: CIG75_18845.
- Adenosyl cobinamide => Adenosyl cobyrinate hexaamide. Adenosyl cobyrinate hexaamide + (R)-1-Aminopropan-2-ol <=> Adenosyl cobinamide + H2O (R05226, EC 3.5.1.90). Catalysed by adenosylcobinamide hydrolase: CIG75_16875.
- Cob(I)alamin => Cobamide coenzyme. ATP + Cob(I)alamin <=> Triphosphate + Cobamide coenzyme (R01492, EC 2.5.1.17). Catalysed by cob(I)alamin adenosyltransferase: CIG75_14960; cob(I)alamin adenosyltransferase: cobO.
- L-Threonine O-3-phosphate => D-1-Aminopropan-2-ol O-phosphate. L-Threonine O-3-phosphate <=> D-1-Aminopropan-2-ol O-phosphate + CO2 (R06530, EC 4.1.1.81). Catalysed by threonine-phosphate decarboxylase: CIG75_16900.
- Cobinamide => Adenosyl cobinamide. ATP + Cobinamide <=> Triphosphate + Adenosyl cobinamide (R07268, EC 2.5.1.17). Catalysed by cob(I)alamin adenosyltransferase: CIG75_14960; cob(I)alamin adenosyltransferase: cobO.

This pathway is Porphyrin metabolism - Tumebacillus algifaecis.
KEGG pathway tab00860
Class: Metabolism > Metabolism of cofactors and vitamins

[Modules complete in this genome]
- Cobalamin biosynthesis, cobyrinate a,c-diamide => cobalamin (M00122)
- Siroheme biosynthesis, glutamyl-tRNA => siroheme (M00846)
- Heme biosynthesis, bacteria, glutamyl-tRNA => coproporphyrin III => heme (M00926)
